Organism: Salvia bowleyana
Source: MapMan bin assignment (PLAZA 5.0)

Genes assigned to this bin (1):
- SalBow7G3764

MapMan bin: Protein homeostasis > ubiquitin-proteasome system > 26S proteasome > 20S core particle > alpha-type components > component alpha type-6
Identifier: 19.2.5.1.1.6
Parent bin: Protein homeostasis > ubiquitin-proteasome system > 26S proteasome > 20S core particle > alpha-type components
